FMN biosynthesis in Heyndrickxia ginsengihumi

Class: Cofactor biosynthesis. Proteins placed by automatic annotation (unreviewed entries).

Sub-pathway: FMN from riboflavin (ATP route)
Step 1 of 1: riboflavin kinase (EC 2.7.1.26); FAD synthase (EC 2.7.7.2). Genes: ribF (G4D61_06695, A0A0A6VE26)
  riboflavin + ATP = FMN + ADP + H(+) [RHEA:14357]
  FMN + ATP + H(+) = FAD + diphosphate [RHEA:17237]
